Flagellar assembly - Streptomyces angustmyceticus
KEGG pathway sanu02040
Organism: Streptomyces angustmyceticus (Prokaryotes > Bacteria > Actinomycetota > Streptomyces)
Derived from the reference map by orthology, which does not show that the pathway is active here.
Class: Cellular Processes > Cell motility

## Genes
- K7396_09380: RNA polymerase sigma factor [K03086]
- K7396_24740: RNA polymerase sigma factor [K03086]
- whiG (K7396_10230): RNA polymerase sigma factor WhiG [K02405]
